XMP biosynthesis via salvage pathway in Dysgonomonas hofstadii

Class: Purine metabolism. Proteins placed by automatic annotation (unreviewed entries).

Sub-pathway: XMP from xanthine
Step 1 of 1: xanthine phosphoribosyltransferase (EC 2.4.2.22). Genes: xpt (GGR21_002228, A0A840CLS6)
  XMP + diphosphate = xanthine + 5-phospho-alpha-D-ribose 1-diphosphate [RHEA:10800]
